CTP biosynthesis via salvage pathway in Pseudoalteromonas tunicata D2

Class: Pyrimidine metabolism. Proteins placed by automatic annotation (unreviewed entries).

Sub-pathway: CTP from cytidine
Step 1 of 3: uridine/cytidine kinase (EC 2.7.1.48). Genes: udk (PTD2_03621, A4C4Z5)
  cytidine + ATP = CMP + ADP + H(+) [RHEA:24674]
  uridine + ATP = UMP + ADP + H(+) [RHEA:16825]
